DTTP biosynthesis in Crocuta crocuta

Class: Pyrimidine metabolism. Proteins placed by automatic annotation (unreviewed entries).

Other members. Genes: Tyms (FOF47_R10399, A0A6G1AG65)
